Target: Ilkap
Organism: Rattus norvegicus (translated from human by orthology)
Evidence: text mining, prediction, high-throughput screens or automatic expansion of pathway diagrams; not curated as such by hand
Identifier: A0A0G2JSS1

Text-mined or predicted regulation:
- A6HTZ6 induces transcription of Ilkap [ExTRI; PMID 15645134]
- Transcription factors without a cited paper, each regulates transcription of Ilkap: A0A8I5ZMQ8, Esr1, Ets1, Mitf, Tfap2c [PAZAR, DoRothEA confidence D]; E2f4 [ARACNe-GTEx, PAZAR, DoRothEA confidence D]; Zfx [ReMap, DoRothEA confidence D]